Pathway: Lysine degradation - Bacteroides fragilis YCH46
KEGG pathway bfr00310
Organism: Bacteroides fragilis YCH46 (Prokaryotes > Bacteria > Bacteroidota > Bacteroides)
Genes are placed on KEGG's reference pathway by orthology. The organism may not use every step.
Class: Metabolism > Amino acid metabolism

## Reactions
* [Dihydrolipoyllysine-residue succinyltransferase] S-glutaryldihydrolipoyllysine => Glutaryl-CoA. Glutaryl-CoA + Enzyme N6-(dihydrolipoyl)lysine <=> CoA + [Dihydrolipoyllysine-residue succinyltransferase] S-glutaryldihydrolipoyllysine (R02571, EC 2.3.1.61). Catalysed by 2-oxoglutarate dehydrogenase E2 component (dihydrolipoamide succinyltransferase): BF1621.
* Enzyme N6-(dihydrolipoyl)lysine => Enzyme N6-(lipoyl)lysine. Enzyme N6-(dihydrolipoyl)lysine + NAD+ <=> Enzyme N6-(lipoyl)lysine + NADH + H+ (R07618, EC 1.8.1.4). Catalysed by dihydrolipoyl dehydrogenase: BF0024, BF1618.
